Organism: Malassezia globosa CBS 7966. Proteins placed by automatic annotation (unreviewed entries).

Member. Genes: MGL_0347 (A8PT06)
  ATP + H2O = ADP + phosphate + H(+) [RHEA:13065]

Pathway: polypeptide chain elongation (protein biosynthesis) in Malassezia globosa CBS 7966.
